One subsystem of EMBL GEMs Neptuniibacter caesariensis MED92, a genome-scale metabolic model of Neptuniibacter caesariensis MED92: 8 reactions and 11 genes.
The model file names no subsystems; reactions are grouped by the subsystem or pathway that their identifiers have in BiGG, VMH, KEGG or MetaCyc, so a group may be only a fragment of its pathway.

1. Acetate kinase, EC 2.7.2.15
   Acetate + ATP <-> Acetyl phosphate + ADP  (cytosol)
   Genes: WP_007022223.1

2. Phosphotransacetylase, EC 2.3.1.8
   Acetyl-CoA + Phosphate <-> Acetyl phosphate + CoA  (cytosol)
   Genes: WP_007022222.1

3. Acetyl-CoA synthetase, EC 6.2.1.1
   Acetate + ATP + CoA -> Acetyl-CoA + AMP + Diphosphate  (cytosol)
   Genes: WP_007020080.1

4. (S)-Malate:(acceptor) oxidoreductase, EC 1.1.5.4
   FAD + L-Malate -> FADH2 + Oxaloacetate  (cytosol)
   Genes: WP_007022793.1

5. Oxaloacetate decarboxylase, EC 4.1.1.3
   H+ + Oxaloacetate -> CO2 + Pyruvate  (cytosol)
   Genes: WP_007022093.1 and WP_007022094.1 and WP_007022095.1

6. D-lactate dehydrogenase, EC 1.1.1.28
   D-Lactate + NAD+ <-> H+ + NADH + Pyruvate  (cytosol)
   Genes: WP_007020895.1

7. Alcohol dehydrogenase  reverse rxn  acetaldehyde   ethanol, EC 1.1.1.71
   Acetaldehyde + H+ + NADH -> Ethanol + NAD+  (cytosol)
   Genes: WP_007022356.1

8. Alcohol dehydrogenase (ethanol), EC 1.1.1.71
   Ethanol + NAD+ <-> Acetaldehyde + H+ + NADH  (cytosol)
   Genes: WP_007019758.1 or WP_007019917.1 or WP_007022356.1

Subsystem: Pyruvate metabolism